ω-hydroxylation of caprate and laurate

Organism: Zea mays CML322
Source: MaizeGDB_E2P2_CML322 E2P2 pathway table (computationally predicted pathway/genome database)

Identifier: PWY-6465
Pathway class: Unusual Fatty Acid Biosynthesis
Evidence in the reference record: computational

Summary (from the reference record of this pathway):
Plant membranes have a large component of fatty acids, which help in controlling the permeability of the membrane to solutes moving in and out of cells. A number of cytochrome P450 enzymes participate in fatty acid biosynthesis. Similar to mammalian fatty acid biosynthetic enzymes, plants also posses ω-fatty acid hydroxylases. In A thaliana, a ω-fatty acid hydroxylase which catalyzes the ω-hydroxylation of saturated and unsaturated fatty acids [PMID 18544608]. Omega fatty acids are postulated to play major roles in plant development and plant defense. In Petunia x hybrida the characterization of diverse fatty acids in the flower development stages and the enzymes catalyzing them indicate a significant role in stigma-pollen recognition [PMID 10664841]. Hydroxylated fatty acids are components of cutin and suberin and play a protective role and deflecting microbial attack.

Reactions in order:
1. decanoyl-CoA + H2O => H+ + decanoate + coenzyme A (EC 3.1.2.2; RXN-9628)
   enzyme: palmitoyl-CoA hydrolase, encoded by Zm00025ab106270, Zm00025ab150810, Zm00025ab446400

Genes (3): Zm00025ab106270, Zm00025ab150810, Zm00025ab446400
